Clusters of the STRING functional association network
Organism: Gossypium raimondii

Mixed, incl. F-box protein AUF1-like, and Polyketide cyclase / dehydrase and lipid transport: A0A0D2MQJ6, A0A0D2R2K3, A0A0D2UJT5, A0A0D2V2C7, A0A0D2VV26
Mixed, incl. Cortical endoplasmic reticulum, and F-box protein AUF1-like: A0A0D2NYL0, A0A0D2PXM8, A0A0D2TQN8, A0A0D2TS09, A0A0D2UIZ3
Mixed, incl. Protein of unknown function, DUF617, and Abscisic acid binding: A0A0D2QWP4, A0A0D2RAB4, A0A0D2UNA7, A0A0D2VHU5, B456_N014500
Mixed, incl. CASP-like protein 5, and Protein of unknown function (DUF1218): A0A0D2QHF9, A0A0D2R658, A0A0D2RFP9, A0A0D2SHY3, B456_N014900
Mostly uncharacterized, incl. NAC domain-containing protein SOG1-like, and Response to nitric oxide: A0A0D2N860, A0A0D2N9J6, A0A0D2NF92, A0A0D2NM71, A0A0D2NPN6, A0A0D2PHL4, A0A0D2PY24, A0A0D2Q1F5, A0A0D2QE23, A0A0D2QGQ0, A0A0D2R4F2, A0A0D2RG93, A0A0D2RP72, A0A0D2SDA6, A0A0D2SPJ9, A0A0D2SPK7, A0A0D2STN8, A0A0D2SWS3, A0A0D2T6S0, A0A0D2TIU4, A0A0D2TS75, A0A0D2UGA9, A0A0D2VEK3
Mostly uncharacterized, incl. NAC domain-containing protein SOG1-like, and Cystatin: A0A0D2N860, A0A0D2NPN6, A0A0D2PHL4, A0A0D2Q1F5, A0A0D2QE23, A0A0D2QGQ0, A0A0D2RG93, A0A0D2RP72, A0A0D2SPJ9, A0A0D2STN8, A0A0D2SWS3, A0A0D2T6S0, A0A0D2TIU4, A0A0D2TS75, A0A0D2UGA9, A0A0D2VEK3
Mixed, incl. Cystatin, and Domain of unknown function (DUF569): A0A0D2N860, A0A0D2NPN6, A0A0D2PHL4, A0A0D2Q1F5, A0A0D2QE23, A0A0D2SPJ9, A0A0D2STN8, A0A0D2SWS3, A0A0D2TS75, A0A0D2VEK3
Mixed, incl. Domain of unknown function (DUF569), and NAC domain-containing protein SOG1-like: A0A0D2Q1F5, A0A0D2QE23, A0A0D2STN8, A0A0D2TS75, A0A0D2VEK3
Mostly uncharacterized, incl. Protein of unknown function (DUF677), and Domain of unknown function DUF569: A0A0D2M6Z6, A0A0D2NJE0, A0A0D2NKN5, A0A0D2NV00, A0A0D2P0T7, A0A0D2PK25, A0A0D2PQ73, A0A0D2Q5Y6, A0A0D2QFU7, A0A0D2QLX5, A0A0D2QW10, A0A0D2QXH6, A0A0D2QXS0, A0A0D2R8M1, A0A0D2RCM9, A0A0D2RF72, A0A0D2RKK0, A0A0D2RQ34, A0A0D2RRQ7, A0A0D2RS16, A0A0D2RWD2, A0A0D2RXH7, A0A0D2S3W3, A0A0D2S727, A0A0D2SHJ1, A0A0D2SUU4, A0A0D2SVH8, A0A0D2T3G7, A0A0D2TZF0, A0A0D2U087, A0A0D2UDF7, A0A0D2UJD3, A0A0D2ULC1, A0A0D2UV40, A0A0D2UZS8, A0A0D2V0K7, A0A0D2V6X4, A0A0D2VTS0, A0A0D2W801
Mixed, incl. Protein of unknown function (DUF677), and Domain of unknown function DUF569: A0A0D2M6Z6, A0A0D2NJE0, A0A0D2NKN5, A0A0D2NV00, A0A0D2Q5Y6, A0A0D2QLX5, A0A0D2QW10, A0A0D2QXH6, A0A0D2QXS0, A0A0D2RCM9, A0A0D2RF72, A0A0D2RKK0, A0A0D2RS16, A0A0D2S3W3, A0A0D2SVH8, A0A0D2T3G7, A0A0D2U087, A0A0D2UJD3, A0A0D2UV40, A0A0D2UZS8, A0A0D2W801
Mixed, incl. Domain of unknown function DUF569, and Protein of unknown function (DUF677): A0A0D2M6Z6, A0A0D2NKN5, A0A0D2NV00, A0A0D2Q5Y6, A0A0D2QW10, A0A0D2QXH6, A0A0D2RF72, A0A0D2RS16, A0A0D2S3W3, A0A0D2SVH8, A0A0D2UJD3, A0A0D2UV40, A0A0D2UZS8
Mixed, incl. Domain of unknown function DUF569, and Glycosyl hydrolases family 28: A0A0D2NKN5, A0A0D2QXH6, A0A0D2RF72, A0A0D2S3W3, A0A0D2UJD3, A0A0D2UV40
Mixed, incl. Domain of unknown function (DUF569), and Protein of unknown function (DUF677): A0A0D2NV00, A0A0D2QW10, A0A0D2RS16, A0A0D2SVH8, A0A0D2UZS8
Mixed, incl. Protein of unknown function (DUF677), and Protein of unknown function (DUF1218): A0A0D2NJE0, A0A0D2QLX5, A0A0D2QXS0, A0A0D2T3G7, A0A0D2W801
Mostly uncharacterized, incl. GPI-anchored protein LORELEI-like, and GPI-anchored protein At5g19230-like: A0A0D2P0T7, A0A0D2PK25, A0A0D2QFU7, A0A0D2RQ34, A0A0D2RRQ7, A0A0D2RWD2, A0A0D2RXH7, A0A0D2S727, A0A0D2SHJ1, A0A0D2SUU4, A0A0D2TZF0, A0A0D2UDF7, A0A0D2ULC1, A0A0D2V0K7
Mixed, incl. Uncharacterized GPI-anchored protein At1g61900-lke, and FR47-like protein: A0A0D2P0T7, A0A0D2RWD2, A0A0D2SUU4, A0A0D2TZF0, A0A0D2UDF7
Mixed, incl. GPI-anchored protein LORELEI-like, and Uncharacterized membrane protein At3g27390-like: A0A0D2PK25, A0A0D2QFU7, A0A0D2RQ34, A0A0D2RRQ7, A0A0D2SHJ1, A0A0D2ULC1
Mixed, incl. Auxin efflux carrier, plant type, and Cell wall beta-glucan biosynthetic process: A0A0D2MWT7, A0A0D2SVH7, A0A0D2T9A7, A0A0D2UDJ8, B456_N014800
Mostly uncharacterized, incl. Bud dilation, and Negative cofactor 2 complex: A0A0D2MM89, A0A0D2P6N8, A0A0D2PWD2, A0A0D2QIQ9, A0A0D2QUT3, A0A0D2RM66, A0A0D2RZF6, A0A0D2S6J0, A0A0D2S8F2, A0A0D2SI21, A0A0D2SLE7, A0A0D2TFK0, A0A0D2TGD5, A0A0D2TYJ8, A0A0D2U6G4, A0A0D2UD96, A0A0D2V174, A0A0D2V5J1, A0A0D2VFD3, A0A0D2VS96
Mostly uncharacterized, incl. Bud dilation, and Negative cofactor 2 complex: A0A0D2PWD2, A0A0D2QUT3, A0A0D2RM66, A0A0D2S6J0, A0A0D2S8F2, A0A0D2TGD5, A0A0D2TYJ8, A0A0D2U6G4, A0A0D2UD96, A0A0D2V174, A0A0D2V5J1
Mixed, incl. Negative cofactor 2 complex, and Abscisic acid binding: A0A0D2RM66, A0A0D2S8F2, A0A0D2TGD5, A0A0D2TYJ8, A0A0D2U6G4, A0A0D2V174
Mixed, incl. Bud dilation, and GRAS domain family: A0A0D2PWD2, A0A0D2QUT3, A0A0D2S6J0, A0A0D2UD96, A0A0D2V5J1
Mixed, incl. Allene oxide cyclase, and MCU family: A0A0D2MM89, A0A0D2P6N8, A0A0D2QIQ9, A0A0D2SLE7, A0A0D2VFD3, A0A0D2VS96
Mixed, incl. F-box protein AUF1-like, and Cleavage site for pathogenic type III effector avirulence factor Avr: A0A0D2NIZ3, A0A0D2QAL1, A0A0D2R924, A0A0D2RTM9, A0A0D2U548, A0A0D2UZ68, A0A0D2VIL6
Pectinesterase: A0A0D2PYZ5, A0A0D2QEN8, A0A0D2QPT5, A0A0D2RJI7, A0A0D2RJJ5, A0A0D2RKU9, A0A0D2TBF5, A0A0D2UUU3, A0A0D2VBM0, A0A0D2W5K4
Mixed, incl. AT1G29970-like, and Zinc finger protein ZAT1/4/9: A0A0D2LUY4, A0A0D2PXB5, A0A0D2R5A0, A0A0D2R6L7, A0A0D2SCN0, A0A0D2SY39, A0A0D2U699
Aspartyl esterase activity: A0A0D2PYZ5, A0A0D2QEN8, A0A0D2RJJ5, A0A0D2TBF5, A0A0D2W5K4
Mixed, incl. Protein MIZU-KUSSEI 1-like, plant, and Auxin responsive protein: A0A0D2LRD2, A0A0D2M1N8, A0A0D2N4M9, A0A0D2NR45, A0A0D2NTR7, A0A0D2PLA9, A0A0D2QK26, A0A0D2R6J5, A0A0D2R7Y0, A0A0D2RCR5, A0A0D2RCS2, A0A0D2RJP6, A0A0D2RMB4, A0A0D2RMU1, A0A0D2S1C4, A0A0D2SDL1, A0A0D2SK80, A0A0D2SNT3, A0A0D2SWC0, A0A0D2SYB9, A0A0D2TKU1, A0A0D2TXN4, A0A0D2U250, A0A0D2U5C1, A0A0D2U638, A0A0D2UA24, A0A0D2URF1, A0A0D2VHU6, A0A0D2W9E0
Mostly uncharacterized, incl. beta-N-acetylglucosaminylglycopeptide beta-1,4-galactosyltransferase activity, and Protein of unknown function (DUF1677): A0A0D2M1N8, A0A0D2NTR7, A0A0D2PLA9, A0A0D2QK26, A0A0D2R6J5, A0A0D2RCR5, A0A0D2RJP6, A0A0D2RMB4, A0A0D2SDL1, A0A0D2SK80, A0A0D2SNT3, A0A0D2SWC0, A0A0D2SYB9, A0A0D2TXN4, A0A0D2U250, A0A0D2U5C1, A0A0D2U638, A0A0D2UA24, A0A0D2VHU6, A0A0D2W9E0
Mostly uncharacterized, incl. beta-N-acetylglucosaminylglycopeptide beta-1,4-galactosyltransferase activity, and Protein of unknown function (DUF1677): A0A0D2NTR7, A0A0D2PLA9, A0A0D2R6J5, A0A0D2RCR5, A0A0D2RMB4, A0A0D2SNT3, A0A0D2SWC0, A0A0D2SYB9, A0A0D2TXN4, A0A0D2U5C1, A0A0D2U638, A0A0D2VHU6, A0A0D2W9E0
Mixed, incl. Protein MIZU-KUSSEI 1-like, plant, and BTB/POZ domain-containing protein: A0A0D2NTR7, A0A0D2PLA9, A0A0D2RCR5, A0A0D2RMB4, A0A0D2SNT3, A0A0D2SWC0, A0A0D2SYB9, A0A0D2W9E0
Mixed, incl. beta-N-acetylglucosaminylglycopeptide beta-1,4-galactosyltransferase activity, and Protein of unknown function (DUF1677): A0A0D2R6J5, A0A0D2TXN4, A0A0D2U5C1, A0A0D2U638, A0A0D2VHU6
Mixed, incl. Protein MIZU-KUSSEI 1-like, plant, and Positive chemotaxis: A0A0D2LRD2, A0A0D2R7Y0, A0A0D2RMU1, A0A0D2S1C4, A0A0D2TKU1, A0A0D2URF1
Mixed, incl. Pentatricopeptide repeat-containing protein EMB1417-like, and Protein of unknown function, DUF538: A0A0D2P1M7, A0A0D2PIC9, A0A0D2PQN4, A0A0D2TG15, A0A0D2TVJ4, A0A0D2V3J4
Mixed, incl. Asymmetric cell division, and Bud dilation: A0A0D2LS84, A0A0D2M4X2, A0A0D2NJE9, A0A0D2NM79, A0A0D2NVN7, A0A0D2PR12, A0A0D2Q7V4, A0A0D2QQ05, A0A0D2QV54, A0A0D2R6F1, A0A0D2R6S0, A0A0D2RJ20, A0A0D2RNN9, A0A0D2SI77, A0A0D2T3D3, A0A0D2TK78, A0A0D2U736, A0A0D2UFP2, A0A0D2UNL2, A0A0D2VEI3
Mixed, incl. Methyl-CpG-binding domain-containing protein 10/11, and Early nodulin-like protein domain: A0A0D2M4X2, A0A0D2NJE9, A0A0D2QV54, A0A0D2RJ20, A0A0D2TK78, A0A0D2U736, A0A0D2VEI3
Bundle sheath cell fate specification, and Asymmetric cell division: A0A0D2NVN7, A0A0D2PR12, A0A0D2QQ05, A0A0D2R6S0, A0A0D2T3D3
Mixed, incl. Domain of unknown function (DUF569), and Protein of unknown function (DUF677): A0A0D2MI23, A0A0D2R4U9, A0A0D2T967, A0A0D2TZL8, A0A0D2VYJ9
Mostly uncharacterized, incl. ELM2 domain, and GAGA binding protein-like family: A0A0D2NHA7, A0A0D2NJU0, A0A0D2QVT3, A0A0D2QYZ4, A0A0D2R1H3, A0A0D2R3F3, A0A0D2RWI6, A0A0D2S6S1, A0A0D2SA10, A0A0D2SHN8, A0A0D2SIZ9, A0A0D2SUT8, A0A0D2SXX8, A0A0D2TCJ2, A0A0D2U6Q2, A0A0D2V6T4, A0A0D2VGA7, A0A0D2VGU4
Mixed, incl. Allene oxide cyclase, and Cysteine-type endopeptidase inhibitor activity: A0A0D2NHA7, A0A0D2QYZ4, A0A0D2SA10, A0A0D2SUT8, A0A0D2VGA7, A0A0D2VGU4
